UDP-N-acetyl-alpha-D-glucosamine biosynthesis in Thiemannella venezuelensis

Class: Nucleotide-sugar biosynthesis. Proteins placed by automatic annotation (unreviewed entries).

Sub-pathway: UDP-N-acetyl-alpha-D-glucosamine from N-acetyl-alpha-D-glucosamine 1-phosphate
Step 1 of 1: UDP-N-acetylglucosamine diphosphorylase (EC 2.7.7.23); glucosamine-1-phosphate N-acetyltransferase (EC 2.3.1.157). Genes: glmU (FHS22_001980, A0A841CWD7)
  N-acetyl-alpha-D-glucosamine 1-phosphate + UTP + H(+) = UDP-N-acetyl-alpha-D-glucosamine + diphosphate [RHEA:13509]
  alpha-D-glucosamine 1-phosphate + acetyl-CoA = N-acetyl-alpha-D-glucosamine 1-phosphate + CoA + H(+) [RHEA:13725]
